Pathway: Basal transcription factors - Xiphophorus couchianus (Monterrey platyfish)
KEGG pathway xco03022
Organism: Xiphophorus couchianus (Monterrey platyfish) (Eukaryotes > Animals > Fishes > other Teleostei)
Projected from a reference pathway through KEGG orthologs, so not all of it need apply to this organism.
Class: Genetic Information Processing > Transcription

Genes
- gtf2a1 (114158247): transcription initiation factor IIA subunit 1 [K03122]
- gtf2a2 (114143189): transcription initiation factor IIA subunit 2 isoform X1 [K03123]
- gtf2b (114145988): transcription initiation factor IIB isoform X1 [K03124]
- tbp (114143463): TATA-box-binding protein [K03120]
- 114152043: TATA-box-binding protein-like isoform X1 [K03120]
- tbpl1 (114158764): TATA box-binding protein-like protein 1 [K03120]
- taf1 (114152896): transcription initiation factor TFIID subunit 1 isoform X1 [K03125; EC 2.3.1.48, 2.7.11.1]
- taf2 (114144898): transcription initiation factor TFIID subunit 2 [K03128]
- taf7 (114139163): transcription initiation factor TFIID subunit 7-like [K03132]
- taf8 (114140393): transcription initiation factor TFIID subunit 8 [K14649]
- taf3 (114160710): transcription initiation factor TFIID subunit 3 isoform X1 [K14650]
- taf10 (114148281): transcription initiation factor TFIID subunit 10 isoform X1 [K03134]
- taf5l (114144706): TAF5-like RNA polymerase II p300/CBP-associated factor-associated factor 65 kDa subunit 5L isoform X1 [K03130]
- taf5 (114145355): transcription initiation factor TFIID subunit 5 isoform X1 [K03130]
- 114133472: transcription initiation factor TFIID subunit 4-like [K03129]
- 114135781: transcription initiation factor TFIID subunit 4-like isoform X1 [K03129]
- taf4 (114136504): transcription initiation factor TFIID subunit 4 [K03129]
- 114143798: transcription initiation factor TFIID subunit 4-like isoform X1 [K03129]
- taf12 (114141539): transcription initiation factor TFIID subunit 12 [K03126]
- taf6 (114153392): transcription initiation factor TFIID subunit 6 [K03131]
- taf6l (114157509): TAF6-like RNA polymerase II p300/CBP-associated factor-associated factor 65 kDa subunit 6L [K03131]
- taf9 (114153460): transcription initiation factor TFIID subunit 9-like [K14535]
- taf11 (114144438): transcription initiation factor TFIID subunit 11 [K03135]
- taf13 (114151773): transcription initiation factor TFIID subunit 13 [K03127]
- gtf2e1 (114148683): general transcription factor IIE subunit 1 [K03136]
- gtf2e2 (114144332): transcription initiation factor IIE subunit beta [K03137]
- gtf2f1 (114160289): general transcription factor IIF subunit 1 isoform X1 [K03138]
- gtf2f2a (114142470): general transcription factor IIF subunit 2 isoform X1 [K03139; EC 5.6.2.-]
- 114147850: general transcription factor IIF subunit 2-like [K03139; EC 5.6.2.-]
- gtf2h1 (114136529): general transcription factor IIH subunit 1 [K03141]
- gtf2h2 (114155197): general transcription factor IIH subunit 2-like [K03142]
- gtf2h3 (114154631): general transcription factor IIH subunit 3 [K03143]
- gtf2h4 (114156526): general transcription factor IIH subunit 4 [K03144]
- ercc3 (114142721): general transcription and DNA repair factor IIH helicase subunit XPB [K10843; EC 5.6.2.4]
- ercc2 (114133490): general transcription and DNA repair factor IIH helicase subunit XPD isoform X1 [K10844; EC 5.6.2.3]
- gtf2h5 (114158523): general transcription factor IIH subunit 5 [K10845]
- cdk7 (114155154): cyclin-dependent kinase 7 [K02202; EC 2.7.11.22, 2.7.11.23]
- mnat1 (114134024): CDK-activating kinase assembly factor MAT1 isoform X1 [K10842]
- ccnh (114154590): cyclin-H [K06634]
